# Coenzyme metabolism > tetrapyrrol biosynthesis > uroporphyrinogen III formation > uroporphyrinogen III synthase

Organism: Solanum lycopersicum
Source: MapMan bin assignment (PLAZA 5.0)

Genes assigned to this bin (1):
- LOC101262008 (uroporphyrinogen-III synthase, chloroplastic)

Identifier: 7.12.2.3
Parent bin: Coenzyme metabolism > tetrapyrrol biosynthesis > uroporphyrinogen III formation
